Xylan degradation in Neocallimastix frontalis

Class: Glycan degradation. Proteins placed by automatic annotation (unreviewed entries).

Other members. Genes: XYN3 (Q01421), XYN2 (Q01426), xyn11A (Q5YB84), xyn11B (Q7Z8B8)
